One subsystem of AGORA2 Bacteroides fragilis ERR1203962, a genome-scale metabolic model of Bacteroides fragilis ERR1203962, version 2.01: 23 reactions and 12 genes.

1. (R)-2,3-Dihydroxy-3-methylpentanoate:NADP+ oxidoreductase, EC 1.1.1.86
   (R)-2,3-Dihydroxy-3-methylpentanoate + NADP+ <-> (R)-3-Hydroxy-3-methyl-2-oxopentanoate + H+ + NADPH  (cytosol)
   Genes: ERR1203962.contigs.RAST.CDS.3977

2. (S)-2-Aceto-2-hydroxybutanoate isomerase, EC 1.1.1.86, 5.4.99.3
   (S)-2-Aceto-2-hydroxybutanoate <-> (R)-3-Hydroxy-3-methyl-2-oxopentanoate  (cytosol)
   Genes: ERR1203962.contigs.RAST.CDS.3977

3. dihydroxy-acid dehydratase (2,3-dihydroxy-3-methylbutanoate), EC 4.2.1.9
   (R)-2,3-Dihydroxy-3-methylbutanoate -> 3-methyl-2-oxobutanoate + H2O  (cytosol)
   Genes: ERR1203962.contigs.RAST.CDS.3982

4. 3-methyl-2-oxobutanoate synthase, EC 2.3.3.13, 4.1.3.12
   3-Carboxy-3-hydroxy-4-methylpentanoate + CoA + H+ <-> 3-methyl-2-oxobutanoate + Acetyl-CoA + H2O  (cytosol)
   Genes: ERR1203962.contigs.RAST.CDS.1403

5. Valine Transaminase, EC 2.6.1.42, 2.6.1.6
   2-Oxoglutarate + L-valine <-> 3-methyl-2-oxobutanoate + L-glutamate  (cytosol)
   Genes: ERR1203962.contigs.RAST.CDS.1953

6. Isoleucine Transaminase, EC 2.6.1.42
   2-Oxoglutarate + L-isoleucine <-> 3-methyl-2-oxopentanoate + L-glutamate  (cytosol)
   Genes: ERR1203962.contigs.RAST.CDS.1953

7. 2-oxoisovalerate dehydrogenase (acylating; 3-methyl-2-oxopentanoate), EC 1.2.1.25
   3-methyl-2-oxopentanoate + CoA + NAD+ -> 2-methylbutanoyl-CoA(4-) + CO2 + NADH  (cytosol)

8. Leucine Transaminase, EC 2.6.1.42, 2.6.1.6, 2.6.1.67
   2-Oxoglutarate + L-leucine <-> 4-methyl-2-oxopentanoate + L-glutamate  (cytosol)
   Genes: ERR1203962.contigs.RAST.CDS.1953

9. 2-oxoisovalerate dehydrogenase (acylating; 4-methyl-2-oxopentaoate), EC 1.2.1.25
   4-methyl-2-oxopentanoate + CoA + NAD+ <-> CO2 + Isovaleryl-CoA + NADH  (cytosol)

10. Dihydroxy-acid dehydratase (2,3-dihydroxy-3-methylpentanoate), EC 4.2.1.9
   (R)-2,3-Dihydroxy-3-methylpentanoate -> 3-methyl-2-oxopentanoate + H2O  (cytosol)
   Genes: ERR1203962.contigs.RAST.CDS.3982

11. 3-isopropylmalate dehydrogenase (EC 1.1.1.85)
   3-Carboxy-2-hydroxy-4-methylpentanoate + NAD+ <-> 3-Carboxy-4-methyl-2-oxopentanoate + H+ + NADH  (cytosol)
   Genes: ERR1203962.contigs.RAST.CDS.1408

12. 2-Oxo-4-methyl-3-carboxypentanoate decarboxylation, EC 1.1.1.85
   3-Carboxy-4-methyl-2-oxopentanoate + H+ -> 4-methyl-2-oxopentanoate + CO2  (cytosol)

13. 3-isopropylmalate dehydratase, EC 4.2.1.33
   3-Carboxy-2-hydroxy-4-methylpentanoate <-> 2-Isopropylmaleate + H2O  (cytosol)
   Genes: ERR1203962.contigs.RAST.CDS.1406 or ERR1203962.contigs.RAST.CDS.1404 or (ERR1203962.contigs.RAST.CDS.1404 and ERR1203962.contigs.RAST.CDS.1406)

14. 2-isopropylmalate hydratase, EC 4.2.1.33
   2-Isopropylmaleate + H2O <-> 3-Carboxy-3-hydroxy-4-methylpentanoate  (cytosol)
   Genes: ERR1203962.contigs.RAST.CDS.1406 or ERR1203962.contigs.RAST.CDS.1404 or (ERR1203962.contigs.RAST.CDS.1404 and ERR1203962.contigs.RAST.CDS.1406)

15. ketol-acid reductoisomerase (2,3-dihydroxy-3-methylbutanoate), EC 1.1.1.86
   (R)-2,3-Dihydroxy-3-methylbutanoate + NADP+ <-> (S)-2-Acetolactate + H+ + NADPH  (cytosol)
   Genes: ERR1203962.contigs.RAST.CDS.3977

16. 2-Acetolactate pyruvate-lyase (carboxylating), EC 2.2.1.6
   (S)-2-Acetolactate + Thiamine diphosphate <-> Hydroxy ethyl Thiamin diphosphate + Pyruvate  (cytosol)
   Genes: ERR1203962.contigs.RAST.CDS.3980 and ERR1203962.contigs.RAST.CDS.3981

17. (S)-2-Aceto-2-hydroxybutanoate pyruvate-lyase (carboxylating), EC 2.2.1.6
   2-Oxobutanoate + Hydroxy ethyl Thiamin diphosphate <-> (S)-2-Aceto-2-hydroxybutanoate + Thiamine diphosphate  (cytosol)
   Genes: ERR1203962.contigs.RAST.CDS.3980 and ERR1203962.contigs.RAST.CDS.3981

18. pyruvatethiamin diphosphate acetaldehydetransferase, EC 2.2.1.6
   H+ + Pyruvate + Thiamine diphosphate -> CO2 + Hydroxy ethyl Thiamin diphosphate  (cytosol)
   Genes: ERR1203962.contigs.RAST.CDS.3980 and ERR1203962.contigs.RAST.CDS.3981

19. (S)-2-Acetolactate isomerase, EC 5.4.99.3, 1.1.1.86
   (S)-2-Acetolactate <-> 2-Oxo-3-hydroxyisovalerate  (cytosol)
   Genes: ERR1203962.contigs.RAST.CDS.3977

20. ketol-acid reductoisomerase (2,3-dihydroxy-3-methylbutanoate), EC 1.1.1.86
   (R)-2,3-Dihydroxy-3-methylbutanoate + NADP+ <-> 2-Oxo-3-hydroxyisovalerate + H+ + NADPH  (cytosol)
   Genes: ERR1203962.contigs.RAST.CDS.3977

21. Leucine oxidation by gut bacteria
   2 H2O + 3 L-leucine -> CO2 + 2 Isocaproate + Isovalerate, 3-Methylbutanoate + 3 Ammonium  (cytosol)

22. Methylmalonyl Coenzyme A Decarboxylase, EC 4.1.1.9
   H+ + (S)-methylmalonyl-CoA(5-) -> CO2 + Propanoyl-CoA  (cytosol)
   Genes: (ERR1203962.contigs.RAST.CDS.2792 or ERR1203962.contigs.RAST.CDS.2560) or ERR1203962.contigs.RAST.CDS.2557

23. Valine oxidation by gut bacteria
   4 H2O + 5 L-valine -> CO2 + H+ + 6 Isobutyrate, 2-Methylpropanoate + 5 Ammonium  (cytosol)

Subsystem: Valine, leucine, and isoleucine metabolism